(R)-mevalonate degradation in Schleiferilactobacillus perolens DSM 12744

Class: Metabolic intermediate metabolism. Proteins placed by automatic annotation (unreviewed entries).

Sub-pathway: (S)-3-hydroxy-3-methylglutaryl-CoA from (R)-mevalonate
Step 1 of 1: hydroxymethylglutaryl-CoA reductase (EC 1.1.1.88). Genes: FD09_GL002186 (A0A0R1MYZ4)
  (R)-mevalonate + 2 NAD(+) + CoA = (3S)-3-hydroxy-3-methylglutaryl-CoA + 2 NADH + 2 H(+) [RHEA:14833]
